EMBL GEMs Xanthobacter autotrophicus Py2: PHAs Metabolism
Organism: Xanthobacter autotrophicus Py2
14 reactions and 2 genes.
The model file names no subsystems; reactions are grouped by the subsystem or pathway that their identifiers have in BiGG, VMH, KEGG or MetaCyc, so a group may be only a fragment of its pathway.

1. DPHAPC100
   CoA + C10:0-Medium-chain length Polyhydroxyalkanoate. => (R)-Hydroxydecanoyl-CoA + Medium-chain length Polyhydroxyalkanoate growing.  (cytosol)
   Genes: WP_012112976.1

2. PHAPC100
   (R)-Hydroxydecanoyl-CoA + Medium-chain length Polyhydroxyalkanoate growing. => CoA + C10:0-Medium-chain length Polyhydroxyalkanoate.  (cytosol)
   Genes: WP_012115498.1

3. PHAPC120
   (R)-3-Hydroxydodecanoyl-CoA + Medium-chain length Polyhydroxyalkanoate growing. => CoA + C12:0-Medium-chain length Polyhydroxyalkanoate.  (cytosol)
   Genes: WP_012115498.1

4. DPHAPC120
   CoA + C12:0-Medium-chain length Polyhydroxyalkanoate. => (R)-3-Hydroxydodecanoyl-CoA + Medium-chain length Polyhydroxyalkanoate growing.  (cytosol)
   Genes: WP_012112976.1

5. PHAPC121
   (R)-Hydroxydodecanoyl-5-en-CoA + Medium-chain length Polyhydroxyalkanoate growing. => CoA + C12:1-Medium-chain length Polyhydroxyalkanoate.  (cytosol)
   Genes: WP_012115498.1

6. DPHAPC121
   CoA + C12:1-Medium-chain length Polyhydroxyalkanoate. => (R)-Hydroxydodecanoyl-5-en-CoA + Medium-chain length Polyhydroxyalkanoate growing.  (cytosol)
   Genes: WP_012112976.1

7. PHAPC140
   (R)-3-hydroxytetradecanoyl-coa + Medium-chain length Polyhydroxyalkanoate growing. => CoA + C14:0-Medium-chain length Polyhydroxyalkanoate.  (cytosol)
   Genes: WP_012115498.1

8. DPHAPC140
   CoA + C14:0-Medium-chain length Polyhydroxyalkanoate. => (R)-3-hydroxytetradecanoyl-coa + Medium-chain length Polyhydroxyalkanoate growing.  (cytosol)
   Genes: WP_012112976.1

9. PHAPC141
   (R)-3-hydroxy-cis-myristol-7-eoyl-CoA + Medium-chain length Polyhydroxyalkanoate growing. => CoA + C14:1-Medium-chain length Polyhydroxyalkanoate.  (cytosol)
   Genes: WP_012115498.1

10. DPHAPC141
   CoA + C14:1-Medium-chain length Polyhydroxyalkanoate. => (R)-3-hydroxy-cis-myristol-7-eoyl-CoA + Medium-chain length Polyhydroxyalkanoate growing.  (cytosol)
   Genes: WP_012112976.1

11. PHAPC60
   (R)-Hydroxyhexanoyl-CoA + Medium-chain length Polyhydroxyalkanoate growing. => CoA + C6:0-Medium-chain length Polyhydroxyalkanoate  (cytosol)
   Genes: WP_012115498.1

12. DPHAPC60
   CoA + C6:0-Medium-chain length Polyhydroxyalkanoate => (R)-Hydroxyhexanoyl-CoA + Medium-chain length Polyhydroxyalkanoate growing.  (cytosol)
   Genes: WP_012112976.1

13. PHAPC80
   (R)-Hydroxyoctanoyl-CoA + Medium-chain length Polyhydroxyalkanoate growing. => CoA + C8:0-Medium-chain length Polyhydroxyalkanoate.  (cytosol)
   Genes: WP_012115498.1

14. DPHAPC80
   CoA + C8:0-Medium-chain length Polyhydroxyalkanoate. => (R)-Hydroxyoctanoyl-CoA + Medium-chain length Polyhydroxyalkanoate growing.  (cytosol)
   Genes: WP_012112976.1